EMBL GEMs Actinospica robiniae DSM 44927: Membrane bioenergetics
Organism: Actinospica robiniae DSM 44927
3 reactions and 3 genes.
The model file names no subsystems; reactions are grouped by the subsystem or pathway that their identifiers have in BiGG, VMH, KEGG or MetaCyc, so a group may be only a fragment of its pathway.

- FMN + H+ + Nicotinamide adenine dinucleotide phosphate - reduced → Nicotinamide adenine dinucleotide phosphate + Flavin mononucleotide reduced in the cytosol. FMN reductase  NADPH dependent, no gene assigned.
- 2 H+ [cytosol] + 0.5 O2 [cytosol] + Menaquinol 7 [cytosol] → H2O [cytosol] + 2 H+ [extracellular space] + Menaquinone 7 [cytosol]. Menaquinol oxidase  71 protons, encoded by WP_034263339.1 and WP_034263340.1.
- H+ + Nicotinamide adenine dinucleotide - reduced + Menaquinone 7 → Nicotinamide adenine dinucleotide + Menaquinol 7 in the cytosol. NADH dehydrogenase  Menaquinone 7  no proton, encoded by WP_051451629.1.